Phenylacetate degradation in Burkholderia paludis

Class: Aromatic compound metabolism. Proteins placed by automatic annotation (unreviewed entries).

Member: phenylacetate--CoA ligase (EC 6.2.1.30). Genes: BPA30113_02127 (A0A6J5DCV8), BPA30113_07270 (A0A6J5F3F5)
  2-phenylacetate + ATP + CoA = phenylacetyl-CoA + AMP + diphosphate [RHEA:20956]
